EMBL GEMs Thalassobius mediterraneus CECT 5383: Reactions with no subsystem
Organism: Thalassobius mediterraneus CECT 5383
12 reactions and 9 genes.

1. Alcohol dehydrogenase (propanol), EC 1.1.1.202
   NAD+ + 1-Propanol ⇌ H+ + NADH + Propanal  (cytosol)
   Genes: WP_058318501.1

2. 3 hydroxyacyl CoA dehydratase  3 hydroxydodecanoyl CoA
   (S)-3-Hydroxydodecanoyl-CoA ⇌ H2O + Trans Dodec 2 enoyl CoA  (cytosol)
   Genes: WP_058318074.1

3. NAD(P)H-flavin oxidoreductase, EC 1.5.1.39
   Reduced FMN + NADP+ → FMN + H+ + NADPH  (cytosol)
   Genes: WP_058319278.1

4. Glutaredoxin reductase, EC 1.8.4.2
   Glutaredoxin (oxidized) + 2 Reduced glutathione → Glutaredoxin (reduced) + Oxidized glutathione  (cytosol)
   Genes: WP_058319588.1

5. 3 hydroxyacyl CoA dehydrogenase  acetoacetyl CoA
   Acetoacetyl-CoA + H+ + NADH ⇌ NAD+ + S 3 Hydroxybutyryl CoA  (cytosol)
   Genes: WP_058317091.1

6. 3 hydroxyacyl CoA dehydratase  3 hydroxybutanoyl CoA
   S 3 Hydroxybutyryl CoA ⇌ Crotonoyl-CoA + H2O  (cytosol)
   Genes: WP_058318074.1

7. IMP cyclohydrolase, EC 3.5.4.10
   5-Formamido-1-(5-phospho-D-ribosyl)imidazole-4-carboxamide → H2O + IMP  (cytosol)
   Genes: WP_058319249.1

8. 3-ketoacyl-CoA thiolase, EC 2.3.1.9
   3-Oxohexanoyl-CoA + CoA → Acetyl-CoA + Butanoyl-CoA  (cytosol)
   Genes: WP_058319221.1

9. Hydroxymethylglutaryl CoA synthase (ir), EC 2.3.3.10
   Acetoacetyl-CoA + Acetyl-CoA + H2O → CoA + H+ + Hydroxymethylglutaryl CoA  (cytosol)

10. Phosphoglycerate kinase
   3-Phospho-D-glyceroyl phosphate + ADP ⇌ 3-Phospho-D-glycerate + ATP  (cytosol)
   Genes: WP_058318906.1

11. Succinyldiaminopimelate transaminase, EC 2.6.1.17
   L-Glutamate + N-Succinyl-2-L-amino-6-oxoheptanedioate → 2-Oxoglutarate + N-Succinyl-LL-2,6-diaminoheptanedioate  (cytosol)
   Genes: WP_058317140.1

12. Biomass reaction
   0.000215957 10-Formyltetrahydrofolate + 0.497466 L-Alanine + 0.000215957 S-Adenosyl-L-methionine + 0.286451 L-Arginine + 0.233442 L-Asparagine + 0.233442 L-Aspartate + 52.4155 ATP + 0.00504062 Calcium + 0.00504062 Chloride + 0.000557809 CoA + 9.68419e-05 Co2+ + 0.129292 CTP + 0.000686609 Cu2+ + 0.0886878 L-Cysteine + 0.0253397 DATP + 0.0261638 DCTP + 0.0261638 DGTP + 0.0253397 DTTP + 0.000215957 FAD + 0.00650293 Fe2+ + 0.00756142 Fe3+ + 0.254849 L-Glutamine + 0.254849 L-Glutamate + 0.59329 Glycine + 0.208303 GTP + 47.0666 H2O + 0.0917461 L-Histidine + 0.281354 L-Isoleucine + 0.189029 Potassium + 0.436303 L-Leucine + 0.332324 L-Lysine + 0.148832 L-Methionine + 0.00840103 Magnesium + 0.000215957 5,10-Methylenetetrahydrofolate + 0.000669178 Mn2+ + 9.68419e-05 Menaquinol 8 + 0.00177318 NAD+ + 0.000432883 NADP+ + 0.179414 L-Phenylalanine + 0.214074 L-Proline + 0.000215957 Pyridoxal 5'-phosphate + 0.000215957 Riboflavin + 0.208977 L-Serine + 0.004201 Sulfate + 0.000215957 5,6,7,8-Tetrahydrofolate + 0.000215957 Thiamine diphosphate + 0.245675 L-Threonine + 0.0550478 L-Tryptophan + 0.133541 L-Tyrosine + 0.0968419 Undecaprenyl-diphospho-N-acetylmuramoyl-(N-acetylglucosamine)-L-ala-D-glu-meso-2,6-diaminopimeloyl-D-ala-D-ala + 0.139553 UTP + 0.409798 L-Valine + 0.000330231 Zinc → 52.2462 ADP + 52.2462 H+ + 52.242 Phosphate + 0.749462 Diphosphate  (cytosol)